Organism: Xenopus tropicalis

Inferred computationally, by protein orthology, from the curated human pathway; names of forms and residue numbers follow that pathway's proteins.

Steps:

1. Formation of Pol zeta complex
Inputs: MAD2L2 + REV3L
Outputs: POLZ
Location: nucleoplasm
Where:
  POLZ = complex of MAD2L2, REV3L
Evidence (PubMed): 20164194, 10660610, 11485998

Participating genes (2): mad2l2, rev3l

These steps make up the pathway: Translesion synthesis by REV1
Reactome R-XTR-110312; GO: error-prone translesion synthesis (GO:0042276)

Parent pathway: Translesion synthesis by Y family DNA polymerases bypasses lesions on DNA template

Evidence (PubMed): 19153606, 17517887, 20164194, 16344468, 10760286, 24449906, 22859296, 23143872, 10536157, 8658138